Vesicle trafficking > post-Golgi trafficking > target membrane fusion
Amborella trichopoda, MapMan bin assignment (PLAZA 5.0)

Identifier: 22.3.5
Parent bin: Vesicle trafficking > post-Golgi trafficking
Child terms with annotated genes: Vesicle trafficking > post-Golgi trafficking > target membrane fusion > membrane fusion complexes (45); Vesicle trafficking > post-Golgi trafficking > target membrane fusion > regulation (5)

Vesicle trafficking > post-Golgi trafficking > target membrane fusion > membrane fusion complexes (45):
ATR0057G107, ATR0061G001, ATR0064G056, ATR0090G047, ATR0121G009, ATR0166G001, ATR0184G001, ATR0332G042, ATR0481G009, ATR0481G014, ATR0561G028, ATR0568G018, ATR0568G117, ATR0582G125, ATR0584G105, ATR0618G234, ATR0661G536, ATR0665G155, ATR0681G176, ATR0681G197, ATR0697G086, ATR0697G208, ATR0706G107, ATR0706G243, ATR0709G033,
ATR0715G001, ATR0721G125, ATR0736G027, ATR0736G080, ATR0736G093, ATR0752G203, ATR0763G011, ATR0763G226, ATR0776G048, ATR0787G185, ATR0789G106, ATR0796G151, ATR0796G247, ATR0800G173, ATR0807G184, ATR0820G259, ATR0824G220, ATR1089G142, ATR1139G001, ATR1149G132

Vesicle trafficking > post-Golgi trafficking > target membrane fusion > regulation (5):
ATR0737G106 ATR0681G316 ATR0681G298 ATR0706G031 ATR0807G039
